L-valine biosynthesis

Organism: Oryza punctata
Source: OpunctataCyc enzyme list, placed on PMN pathways by enzyme name (computationally predicted pathway/genome database)

Identifier: VALSYN-PWY
Pathway class: L-valine Biosynthesis
Part of: superpathway of branched chain amino acid biosynthesis; superpathway of isoleucine and valine biosynthesis
Linked pathways: 3-methyl-2-oxobutanoate -> phosphopantothenate biosynthesis I -> L-alanine biosynthesis I -> L-leucine biosynthesis
Evidence in the reference record: experimental

Summary (from the reference record of this pathway):
All three branched-chain amino acids, leucine, isoleucine and valine, are essential amino acids, which human and animals must obtain from their diet. The biosynthesis pathways in plants are largely inferred from microbial pathways. Valine and leucine are both derived from pyruvate. Their biosynthesis shares the same initial steps. On the other hand, isoleucine is derived from threonine. However, the isoleucine biosynthesis pathway is almost parallel to valine biosynthesis, except for its first step which involves a threonine deaminase. These two pathways share four common enzymes, each enzyme has dual substrate specificity. Many steps in the branched-chain amino acid biosynthesis pathways are commercially significant targets for herbicides. They include threonine deaminase, acetolactate synthase, and ketol-acid reductoisomerase. This pathway occurs in plastids.

Reaction steps:
1. H+ + 2 pyruvate => (S)-2-acetolactate + CO2 (EC 2.2.1.6; ACETOLACTSYN-RXN)
   enzyme: acetolactate synthase, encoded by OPUNC02G15980, OPUNC02G21480, OPUNC11G08250, OPUNC04G08630, OPUNC04G08780
2. (S)-2-acetolactate + NADPH + H+ => (2R)-2,3-dihydroxy-3-methylbutanoate + NADP+ (EC 1.1.1.86; ACETOLACTREDUCTOISOM-RXN)
   enzyme: (2R)-2,3-dihydroxy-3-methylbutanoate:NADP+ oxidoreductase (isomerizing), encoded by OPUNC05G24160, OPUNC01G24830
3. (2R)-2,3-dihydroxy-3-methylbutanoate => 3-methyl-2-oxobutanoate + H2O (EC 4.2.1.9; DIHYDROXYISOVALDEHYDRAT-RXN)
   enzyme: 2,3-dihydroxy-isovalerate dehydratase, encoded by OPUNC08G21560
4. L-glutamate + 3-methyl-2-oxobutanoate <=> L-valine + 2-oxoglutarate (EC 2.6.1.42; BRANCHED-CHAINAMINOTRANSFERVAL-RXN)
   no enzyme is linked to this step in the database

Genes (8): OPUNC02G15980, OPUNC02G21480, OPUNC11G08250, OPUNC04G08630, OPUNC04G08780, OPUNC05G24160, OPUNC01G24830, OPUNC08G21560
